Nutrient uptake > nitrogen assimilation > nitrate uptake system > nitrate transceptor (NRT1.1)
Carpinus fangiana, MapMan bin assignment (PLAZA 5.0)

Identifier: 25.1.2.1
Parent bin: Nutrient uptake > nitrogen assimilation > nitrate uptake system

Genes assigned to this bin (1):
- Cfa021308
